Protein modification > glycosylation > N-linked glycosylation > dolichol-phosphate biosynthesis > cis-prenyltransferase (LEW1)
Zostera marina, MapMan bin assignment (PLAZA 5.0)

Identifier: 18.1.1.1.3
Parent bin: Protein modification > glycosylation > N-linked glycosylation > dolichol-phosphate biosynthesis

Genes assigned to this bin (1):
- Zosma04g18850
